Organism: Franconibacter pulveris. Proteins placed by automatic annotation (unreviewed entries).

Sub-pathway: D-ribose 5-phosphate from D-ribulose 5-phosphate (non-oxidative stage)
Step 1 of 1: ribose-5-phosphate isomerase (EC 5.3.1.6). Genes: rpiA (ACH50_10295, A0A0J8VPT7)
  aldehydo-D-ribose 5-phosphate = D-ribulose 5-phosphate [RHEA:14657]

Sub-pathway: D-glyceraldehyde 3-phosphate and beta-D-fructose 6-phosphate from D-ribose 5-phosphate and D-xylulose 5-phosphate (non-oxidative stage)
Step 2 of 3: transaldolase (EC 2.2.1.2). Genes: tal (ACH50_18500, A0A0J8VJB3), tal (ACH50_08030, A0A0J8VQH5)
  D-sedoheptulose 7-phosphate + D-glyceraldehyde 3-phosphate = D-erythrose 4-phosphate + beta-D-fructose 6-phosphate [RHEA:17053]

Sub-pathway: D-ribulose 5-phosphate from D-glucose 6-phosphate (oxidative stage)
Step 1 of 3: glucose-6-phosphate dehydrogenase (NADP(+)) (EC 1.1.1.49); glucose-6-phosphate dehydrogenase [NAD(P)(+)] (EC 1.1.1.363). Genes: zwf (ACH50_19890, A0A0J8Y6G3)
  D-glucose 6-phosphate + NADP(+) = 6-phospho-D-glucono-1,5-lactone + NADPH + H(+) [RHEA:15841]
Step 2 of 3: 6-phosphogluconolactonase (EC 3.1.1.31). Genes: pgl (ACH50_15915, A0A0J8VJT5)
  6-phospho-D-glucono-1,5-lactone + H2O = 6-phospho-D-gluconate + H(+) [RHEA:12556]
Step 3 of 3: phosphogluconate dehydrogenase (NADP(+)-dependent, decarboxylating) (EC 1.1.1.44). Genes: ACH50_12745 (A0A0J8VLD8)
  6-phospho-D-gluconate + NADP(+) = D-ribulose 5-phosphate + CO2 + NADPH [RHEA:10116]

Pathway: pentose phosphate pathway (carbohydrate degradation) in Franconibacter pulveris.
